Protoheme biosynthesis in Rhodococcus wratislaviensis

Class: Porphyrin-containing compound metabolism. Proteins placed by automatic annotation (unreviewed entries).

Member: coproporphyrin ferrochelatase (EC 4.99.1.9). Genes: cpfC (Rhow_001429, A0A402C485)
  Fe-coproporphyrin III + 2 H(+) = coproporphyrin III + Fe(2+) [RHEA:49572]
